# Benzoate degradation - Thermobispora bispora
KEGG pathway tbi00362
Organism: Thermobispora bispora (Prokaryotes > Bacteria > Actinomycetota > Thermobispora)
Genes are placed on KEGG's reference pathway by orthology. The organism may not use every step.
Class: Metabolism > Xenobiotics biodegradation and metabolism

Reactions
- Cyclohexane-1-carboxylate => Cyclohexane-1-carbonyl-CoA. Cyclohexane-1-carboxylate + CoA + ATP <=> Cyclohexane-1-carbonyl-CoA + AMP + Diphosphate (R05620, EC 6.2.1.-). Catalysed by cyclohexanecarboxylate-CoA ligase: Tbis_3211.
- 2-Oxo-2,3-dihydrofuran-5-acetate => 3-Oxoadipate. 2-Oxo-2,3-dihydrofuran-5-acetate + H2O <=> 3-Oxoadipate (R02991, EC 3.1.1.24). Catalysed by 3-oxoadipate enol-lactonase: Tbis_3210; 3-oxoadipate enol-lactonase / 4-carboxymuconolactone decarboxylase: Tbis_2832.
- Cyclohexane-1-carboxylate => trans-4-Hydroxycyclohexanecarboxylate. Cyclohexane-1-carboxylate + 2 Reduced ferredoxin + Oxygen + 2 H+ <=> trans-4-Hydroxycyclohexanecarboxylate + 2 Oxidized ferredoxin + H2O (R13327, EC 1.14.15.40). Catalysed by 3-phenylpropionate/trans-cinnamate dioxygenase ferredoxin reductase component: Tbis_1341, Tbis_1737.
- 3-Oxoadipyl-CoA => Succinyl-CoA + Acetyl-CoA. Succinyl-CoA + Acetyl-CoA <=> CoA + 3-Oxoadipyl-CoA (R00829, EC 2.3.1.16). Catalysed by acetyl-CoA acyltransferase: Tbis_2267.
- 3,4-Dihydroxybenzoate => 3-Carboxy-cis,cis-muconate. 3,4-Dihydroxybenzoate + Oxygen <=> 3-Carboxy-cis,cis-muconate (R01631, EC 1.13.11.3). Catalysed by protocatechuate 3,4-dioxygenase, alpha subunit: Tbis_2834; protocatechuate 3,4-dioxygenase, beta subunit: Tbis_2835.
- 3-Carboxy-cis,cis-muconate => 2-Carboxy-2,5-dihydro-5-oxofuran-2-acetate. 2-Carboxy-2,5-dihydro-5-oxofuran-2-acetate <=> 3-Carboxy-cis,cis-muconate (R03307, EC 5.5.1.2). Catalysed by 3-carboxy-cis,cis-muconate cycloisomerase: Tbis_2833.
- 2-Carboxy-2,5-dihydro-5-oxofuran-2-acetate <=> 2-Oxo-2,3-dihydrofuran-5-acetate. 2-Carboxy-2,5-dihydro-5-oxofuran-2-acetate <=> 2-Oxo-2,3-dihydrofuran-5-acetate + CO2 (R03470, EC 4.1.1.44). Catalysed by 4-carboxymuconolactone decarboxylase: Tbis_2194; 3-oxoadipate enol-lactonase / 4-carboxymuconolactone decarboxylase: Tbis_2832.
- 4-Hydroxybenzoate <=> 3,4-Dihydroxybenzoate. 4-Hydroxybenzoate + Oxygen + NADPH + H+ <=> 3,4-Dihydroxybenzoate + NADP+ + H2O (R01298, EC 1.14.13.2). Catalysed by p-hydroxybenzoate 3-monooxygenase: Tbis_2831.
- 3-Oxopimeloyl-CoA => Glutaryl-CoA. 3-Oxopimeloyl-CoA + CoA <=> Glutaryl-CoA + Acetyl-CoA (R05586, EC 2.3.1.16). Catalysed by acetyl-CoA acyltransferase: Tbis_2267.
- Glutaryl-CoA => Crotonoyl-CoA. Glutaryl-CoA + Electron-transferring flavoprotein <=> Crotonoyl-CoA + Reduced electron-transferring flavoprotein + CO2 (R02488, EC 1.3.8.6). Catalysed by glutaryl-CoA dehydrogenase: Tbis_1745, Tbis_3206, Tbis_3367.
- Crotonoyl-CoA => (S)-3-Hydroxybutanoyl-CoA. (S)-3-Hydroxybutanoyl-CoA <=> Crotonoyl-CoA + H2O (R03026, EC 4.2.1.17). Catalysed by enoyl-CoA hydratase: Tbis_2854.
- Acetoacetyl-CoA => Acetyl-CoA. 2 Acetyl-CoA <=> CoA + Acetoacetyl-CoA (R00238, EC 2.3.1.16, 2.3.1.9). Catalysed by acetyl-CoA C-acetyltransferase: Tbis_0433, Tbis_0531, Tbis_0917, Tbis_1802, Tbis_3121; acetyl-CoA acyltransferase: Tbis_2267.
